Organism: Musa acuminata
Source: MapMan bin assignment (PLAZA 5.0)

Genes assigned to this bin (2):
- Ma04_g05330
- Ma04_g05370

MapMan bin: Coenzyme metabolism > prenylquinone biosynthesis > accessory protein activities > accessory protein (COQ4)
Identifier: 7.8.5.1
Parent bin: Coenzyme metabolism > prenylquinone biosynthesis > accessory protein activities
